# Redox homeostasis > thiol-based redox regulation > thioredoxin activities

Organism: Physcomitrium patens
Source: MapMan bin assignment (MapMan store resource 542)

Redox homeostasis > thiol-based redox regulation > thioredoxin activities > F-type thioredoxin (3):
pp3c4_3890v3.1, pp3c9_20570v3.1, pp3c15_21760v3.1

Redox homeostasis > thiol-based redox regulation > thioredoxin activities > plastidial thioredoxin (CDSP32) (1):
- pp3c13_21520v3.1

Redox homeostasis > thiol-based redox regulation > thioredoxin activities > H-type thioredoxin (6):
- pp3c7_2920v3.1
- pp3c1_28390v3.1
- pp3c2_11410v3.1
- pp3c14_3630v3.1
- pp3c22_9100v3.1
- pp3c17_13510v3.1

Redox homeostasis > thiol-based redox regulation > thioredoxin activities > O-type thioredoxin (1):
pp3c19_1800v3.1

Redox homeostasis > thiol-based redox regulation > thioredoxin activities > X-type thioredoxin (2):
- pp3c8_8140v3.1
- pp3c24_4980v3.1

Redox homeostasis > thiol-based redox regulation > thioredoxin activities > atypical thioredoxin (ACHT) (2):
pp3c13_5350v3.1, pp3c13_5320v3.1

Redox homeostasis > thiol-based redox regulation > thioredoxin activities > Y-type thioredoxin (1):
pp3c26_10440v3.1

Redox homeostasis > thiol-based redox regulation > thioredoxin activities > Z-type thioredoxin (2):
pp3c1_18440v3.1, pp3c4_27660v3.1

Redox homeostasis > thiol-based redox regulation > thioredoxin activities > plastidial thioredoxin (WCRKC) (2):
pp3c3_24530v3.1, pp3c4_20740v3.1

Identifier: 10.4.3
Parent bin: Redox homeostasis > thiol-based redox regulation
Child terms with annotated genes: Redox homeostasis > thiol-based redox regulation > thioredoxin activities > F-type thioredoxin (3); Redox homeostasis > thiol-based redox regulation > thioredoxin activities > plastidial thioredoxin (CDSP32) (1); Redox homeostasis > thiol-based redox regulation > thioredoxin activities > H-type thioredoxin (6); Redox homeostasis > thiol-based redox regulation > thioredoxin activities > O-type thioredoxin (1); Redox homeostasis > thiol-based redox regulation > thioredoxin activities > X-type thioredoxin (2); Redox homeostasis > thiol-based redox regulation > thioredoxin activities > atypical thioredoxin (ACHT) (2); Redox homeostasis > thiol-based redox regulation > thioredoxin activities > Y-type thioredoxin (1); Redox homeostasis > thiol-based redox regulation > thioredoxin activities > Z-type thioredoxin (2); Redox homeostasis > thiol-based redox regulation > thioredoxin activities > plastidial thioredoxin (WCRKC) (2)
